A KEGG organism pathway
Organism: Lipotes vexillifer (Yangtze River dolphin) (Eukaryotes > Animals > Mammals > Artiodactyla)
The steps and any description are KEGG's general ones. This genome's genes are matched to them by orthology.

Reaction sequence 1:
1. D-Galactose <=> alpha-D-Galactose (R10619, EC 5.1.3.3). Catalysed by aldose 1-epimerase: GALM (103081349).
2. alpha-D-Galactose => alpha-D-Galactose 1-phosphate. ATP + alpha-D-Galactose <=> ADP + alpha-D-Galactose 1-phosphate (R01092, EC 2.7.1.6). Catalysed by galactokinase: GALK1 (103076902).
3. alpha-D-Galactose 1-phosphate + UDP-glucose <=> UDP-alpha-D-galactose + D-Glucose 1-phosphate. UDP-glucose + alpha-D-Galactose 1-phosphate <=> D-Glucose 1-phosphate + UDP-alpha-D-galactose (R00955, EC 2.7.7.12). Catalysed by UDPglucose--hexose-1-phosphate uridylyltransferase: GALT (103073849).
4. UDP-alpha-D-galactose <=> UDP-glucose. UDP-glucose <=> UDP-alpha-D-galactose (R00291, EC 5.1.3.2). Catalysed by UDP-glucose 4-epimerase: GALE (103079780).

Further reactions:
- D-Galactose <=> Galactitol. D-Galactose + NADH + H+ <=> Galactitol + NAD+ (R01093, EC 1.1.1.21). Catalysed by aldehyde reductase: AKR1B1 (103088864).
- D-Tagatose 6-phosphate <=> D-Tagatose 1,6-bisphosphate. D-Tagatose 6-phosphate + ATP <=> D-Tagatose 1,6-bisphosphate + ADP (R03236, EC 2.7.1.11). Catalysed by 6-phosphofructokinase 1: PFKP (103070954), PFKL (103081400), PFKM (103082377).
- D-Tagatose 6-phosphate <=> D-Tagatose 1,6-bisphosphate. CTP + D-Tagatose 6-phosphate <=> CDP + D-Tagatose 1,6-bisphosphate (R03237, EC 2.7.1.11). Catalysed by 6-phosphofructokinase 1: PFKP, PFKL, PFKM.
- D-Tagatose 6-phosphate <=> D-Tagatose 1,6-bisphosphate. UTP + D-Tagatose 6-phosphate <=> UDP + D-Tagatose 1,6-bisphosphate (R03238, EC 2.7.1.11). Catalysed by 6-phosphofructokinase 1: PFKP, PFKL, PFKM.
- D-Tagatose 6-phosphate <=> D-Tagatose 1,6-bisphosphate. ITP + D-Tagatose 6-phosphate <=> IDP + D-Tagatose 1,6-bisphosphate (R03239, EC 2.7.1.11). Catalysed by 6-phosphofructokinase 1: PFKP, PFKL, PFKM.
- D-Galactose <=> Galactitol. D-Galactose + NADPH + H+ <=> Galactitol + NADP+ (R01095, EC 1.1.1.21). Catalysed by aldehyde reductase: AKR1B1.
- UDP-alpha-D-galactose => Lactose. UDP-alpha-D-galactose + D-Glucose <=> UDP + Lactose (R00503, EC 2.4.1.22). Catalysed by alpha-lactalbumin: LALBA (103073762); beta-1,4-galactosyltransferase 1: B4GALT1 (103086401); beta-1,4-galactosyltransferase 2: B4GALT2 (103086978).
- Lactose => alpha-D-Glucose + D-Galactose. Lactose + H2O <=> alpha-D-Glucose + D-Galactose (R01678, EC 3.2.1.108, 3.2.1.23). Catalysed by lactase-phlorizin hydrolase: LCT (103074579); beta-galactosidase: GLB1 (103088413).
- alpha-D-Glucose <=> alpha-D-Glucose 6-phosphate. ATP + alpha-D-Glucose <=> ADP + alpha-D-Glucose 6-phosphate (R01786, EC 2.7.1.1, 2.7.1.2). Catalysed by hexokinase: HK3 (103077114), HK2 (103078924), HK1 (103085238), HKDC1 (103085507); glucokinase: GCK (103074175).
- alpha-D-Glucose 6-phosphate <=> alpha-D-Glucose. alpha-D-Glucose 6-phosphate + H2O <=> alpha-D-Glucose + Orthophosphate (R01788, EC 3.1.3.9). Catalysed by glucose-6-phosphatase: G6PC3 (103070284), G6PC1 (103077238), G6PC2 (103077901).
- alpha-D-Galactosyl-(1->3)-1D-myo-inositol <=> D-Galactose + myo-Inositol. alpha-D-Galactosyl-(1->3)-1D-myo-inositol + H2O <=> myo-Inositol + D-Galactose (R01194, EC 3.2.1.22). Catalysed by alpha-galactosidase: GLA (103085854).
- Raffinose => Sucrose. Raffinose + H2O <=> D-Galactose + Sucrose (R01103, EC 3.2.1.22). Catalysed by alpha-galactosidase: GLA.
- Sucrose => D-Glucose + D-Fructose. Sucrose + H2O <=> D-Fructose + D-Glucose (R00801, EC 3.2.1.10, 3.2.1.20, 3.2.1.48). Catalysed by sucrase-isomaltase: SI (103080987); maltase-glucoamylase: MGAM (103081817); lysosomal alpha-glucosidase: GAA (103090683); neutral alpha-glucosidase C: GANC (103089546).
- Melibiose => D-Galactose + D-Glucose. Melibiose + H2O <=> D-Galactose + D-Glucose (R01101, EC 3.2.1.22). Catalysed by alpha-galactosidase: GLA.
- Stachyose => D-Galactose + Raffinose. Stachyose + H2O <=> Raffinose + D-Galactose (R03634, EC 3.2.1.22). Catalysed by alpha-galactosidase: GLA.
- D-Gal alpha 1->6D-Gal alpha 1->6D-Glucose => Melibiose + D-Galactose. D-Gal alpha 1->6D-Gal alpha 1->6D-Glucose + H2O <=> D-Galactose + Melibiose (R05549, EC 3.2.1.22). Catalysed by alpha-galactosidase: GLA.
- D-Glucose 1-phosphate <=> UDP-glucose. UTP + D-Glucose 1-phosphate <=> Diphosphate + UDP-glucose (R00289, EC 2.7.7.9). Catalysed by UTP--glucose-1-phosphate uridylyltransferase: UGP2 (103076210).
- D-Glucose 1-phosphate <=> alpha-D-Glucose 6-phosphate (R00959, EC 5.4.2.2). Catalysed by phosphoglucomutase: PGM1 (103089811); phosphoglucomutase / phosphopentomutase: PGM2 (103074009).
- 3-beta-D-Galactosyl-sn-glycerol <=> Glycerol + D-Galactose. 3-beta-D-Galactosyl-sn-glycerol + H2O <=> D-Galactose + Glycerol (R01104, EC 3.2.1.22). Catalysed by alpha-galactosidase: GLA.
- Epimelibiose <=> D-Mannose + D-Galactose. Epimelibiose + H2O <=> D-Mannose + D-Galactose (R01329, EC 3.2.1.22). Catalysed by alpha-galactosidase: GLA.
- Melibiitol <=> D-Sorbitol + D-Galactose. Melibiitol + H2O <=> D-Sorbitol + D-Galactose (R02926, EC 3.2.1.22). Catalysed by alpha-galactosidase: GLA.

The pathway described above: Galactose metabolism - Lipotes vexillifer (Yangtze River dolphin)
KEGG pathway lve00052
Class: Metabolism > Carbohydrate metabolism

Modules complete in this genome:
- Galactose degradation, Leloir pathway, galactose => alpha-D-glucose-1P (M00632)
- UDP-Gal biosynthesis, Gal => UDP-Gal (M00554)
